Organism: Brassica napus
Source: MapMan bin assignment (PLAZA 5.0)

Genes assigned to this bin (4):
C07p04970, A06p46510, A07p02670, C07p28700

MapMan bin: Chromatin organisation > nucleosome remodeling > SWR1 chromatin remodeling complex > SWR1/NuA4-complexes shared module > component YAF9
Identifier: 12.4.4.7.2
Parent bin: Chromatin organisation > nucleosome remodeling > SWR1 chromatin remodeling complex > SWR1/NuA4-complexes shared module
